Organism: Zea mays Ms71
Source: MaizeGDB_E2P2_Ms71 E2P2 pathway table (computationally predicted pathway/genome database)

Reactions in order:
1. (R)-4'-phosphopantothenate + L-cysteine + CTP => (R)-4'-phosphopantothenoyl-L-cysteine + diphosphate + CMP + H+ (EC 6.3.2.5)
   enzyme: phosphopantothenate--cysteine ligase (CTP), encoded by Zm00035ab188470, Zm00035ab430680
2. H+ + (R)-4'-phosphopantothenoyl-L-cysteine => 4'-phosphopantetheine + CO2 (EC 4.1.1.36)
   enzyme: phosphopantothenoylcysteine decarboxylase, encoded by Zm00035ab005490, Zm00035ab124170
3. H+ + 4'-phosphopantetheine + ATP => 3'-dephospho-CoA + diphosphate (EC 2.7.7.3)
   enzyme: pantetheine-phosphate adenylyltransferase, encoded by Zm00035ab239040, Zm00035ab312760
4. 3'-dephospho-CoA + ATP => coenzyme A + ADP + H+ (EC 2.7.1.24)
   enzyme: dephospho-CoA kinase, encoded by Zm00035ab042240, Zm00035ab354260

Genes (8): Zm00035ab188470, Zm00035ab430680, Zm00035ab005490, Zm00035ab124170, Zm00035ab239040, Zm00035ab312760, Zm00035ab042240, Zm00035ab354260

The pathway described above is: coenzyme A biosynthesis I (prokaryotic)

Identifier: COA-PWY
Synonyms: CoA biosynthesis
Pathway class: Coenzyme A Biosynthesis
Linked pathways: (R)-4'-phosphopantothenate -> phosphopantothenate biosynthesis I; 3'-dephospho-CoA -> citrate lyase activation
Evidence in the reference record: experimental

Summary (from the reference record of this pathway):
General background: Coenzyme A (CoA) is a cofactor of ubiquitous occurrence in plants, bacteria and animals needed in a large number of enzymatic reactions central to intermediary metabolism, including the oxidation of fatty acids, carbohydrates, and amino acids. Coenzyme A is the common acyl carrier in prokaryotic and eukaryotic cells required for a multitude of reactions for both biosynthetic and degradative pathways amongst others forming derivatives that are key intermediates in energy metabolism [PMID 16415216]. The biosynthesis of CoA is of equal importance with regard to its recognition as a target for antibacterial drug discovery and to the association of human neurodegenerative disorder with mutations in pantothenate kinase [PMID 15893380]. About the pathway: The biosynthesis of CoA is carried out from pantothenate in five enzymatic steps. All of the enzymes involved have been recently identified in Arabidopsis thaliana and the metabolic sequence confirmed in vitro by combining the recombinant enzymes [PMID 12860978]. Pantothenate kinase, the enzyme catalyzing the first step, phosphorylates 4'-phosphopantothenate to 4'-phosphopantothenate followed by the addition of cysteine resulting in the formation of (R)-4'-phospho-N-pantothenoylcysteine (PPC). PPC is decarboxylated in the next reaction to 4'-phosphopantetheine and then in two successive reactions converted to CoA by the enzymatic action of 4'-phosphopantetheine adenylyltransferase and dephospho-CoA kinase [PMID 12860978] [PMID 12614618]. The reactions in the biosynthetic route towards CoA parallel the reaction sequence obtained in bacteria but differ regarding the functionality of the involved enzymes. In plants every step is catalyzed by single monofunctional enzymes, whereas in bacteria and mammals bifunctional enzymes are employed [PMID 16415216].
